EMBL GEMs Trichococcus collinsii: Transport, Outer Membrane Porin
Organism: Trichococcus collinsii
71 reactions and 2 genes.
The model file names no subsystems; reactions are grouped by the subsystem or pathway that their identifiers have in BiGG, VMH, KEGG or MetaCyc, so a group may be only a fragment of its pathway.

1. (R)-Propane-1,2-diol transport via diffusion (extracellular to periplasm)
   (R)-Propane-1,2-diol [extracellular space] <-> (R)-Propane-1,2-diol [periplasm]

2. 3 hydroxyphenylacetic acid transport via diffusion extracellular to periplasm
   3 Hydroxyphenylacetic acid [extracellular space] <-> 3 Hydroxyphenylacetic acid [periplasm]
   Genes: WP_086987091.1

3. LalaDgluMdapDala (pentapeptide) transport via diffusion (extracellular to periplasm)
   L-alanine-D-glutamate-meso-2,6-diaminoheptanedioate-D-alanine [extracellular space] <-> L-alanine-D-glutamate-meso-2,6-diaminoheptanedioate-D-alanine [periplasm]

4. 5-Dehydro-D-gluconate transport via diffusion (extracellular to periplasm)
   5-Dehydro-D-gluconate [extracellular space] <-> 5-Dehydro-D-gluconate [periplasm]

5. Acetate transport via diffusion (extracellular to periplasm)
   Acetate [extracellular space] <-> Acetate [periplasm]
   Genes: WP_086987434.1

6. Adenine transport via diffusion (extracellular to periplasm)
   Adenine [extracellular space] <-> Adenine [periplasm]

7. Allantoin transport via diffusion (extracellular to periplasm)
   Allantoin [extracellular space] <-> Allantoin [periplasm]

8. GlcNAc-anhMurNAc transport via diffusion (extracellular to periplasm)
   N-Acetyl-D-glucosamine(anhydrous)N-Acetylmuramic acid [extracellular space] <-> N-Acetyl-D-glucosamine(anhydrous)N-Acetylmuramic acid [periplasm]

9. L-ascorbate transport via diffusion (extracellular to periplasm)
   L-Ascorbate [extracellular space] <-> L-Ascorbate [periplasm]

10. Arsenite transport via diffusion (extracellular to periplasm)
   Arsenite [extracellular space] <-> Arsenite [periplasm]

11. Butanesulfonate transport via diffusion (extracellular to periplasm)
   Butanesulfonate [extracellular space] <-> Butanesulfonate [periplasm]
   Genes: WP_086987434.1

12. Butyrate transport via diffusion (extracellular to periplasm)
   Butyrate (n-C4:0) [extracellular space] <-> Butyrate (n-C4:0) [periplasm]
   Genes: WP_086987434.1

13. Calcium (Ca+2) transport via diffusion (extracellular to periplasm), EC 3.6.3.8
   Calcium [extracellular space] <-> Calcium [periplasm]
   Genes: WP_086987434.1

14. Cadmium (Cd+2) transport via diffusion (extracellular to periplasm)
   Cadmium [extracellular space] <-> Cadmium [periplasm]
   Genes: WP_086987434.1

15. Citrate transport via diffusion (extracellular to periplasm)
   Citrate [extracellular space] <-> Citrate [periplasm]

16. Chloride (Cl-1) transport via diffusion (extracellular to periplasm)
   Chloride [extracellular space] <-> Chloride [periplasm]
   Genes: WP_086987434.1

17. CO2 transport via diffusion (extracellular to periplasm)
   CO2 [extracellular space] <-> CO2 [periplasm]
   Genes: WP_086987434.1

18. Cobalt (Co+2) transport via diffusion (extracellular to periplasm)
   Co2+ [extracellular space] <-> Co2+ [periplasm]
   Genes: WP_086987434.1

19. L-carnitine transport via diffusion (extracellular to periplasm)
   L-Carnitine [extracellular space] <-> L-Carnitine [periplasm]

20. Copper (Cu+2) transport via diffusion (extracellular to periplasm)
   Cu2+ [extracellular space] <-> Cu2+ [periplasm]
   Genes: WP_086987434.1

21. Copper (Cu+1) transport via diffusion (extracellular to periplasm)
   Cu+ [extracellular space] <-> Cu+ [periplasm]
   Genes: WP_086987434.1

22. L-cysteine transport via diffusion (extracellular to periplasm)
   L-Cysteine [extracellular space] <-> L-Cysteine [periplasm]

23. D-Alanine transport via diffusion (extracellular to periplasm)
   D-Alanine [extracellular space] <-> D-Alanine [periplasm]

24. D-arabinose transport via diffusion (extracellular to periplasm)
   D Arabinose [extracellular space] <-> D Arabinose [periplasm]
   Genes: WP_086987091.1

25. Ethanol transport via diffusion (extracellular to periplasm)
   Ethanol [extracellular space] <-> Ethanol [periplasm]
   Genes: WP_086987434.1

26. Iron (II) transport via diffusion (extracellular to periplasm)
   Fe2+ [extracellular space] <-> Fe2+ [periplasm]
   Genes: WP_086987434.1

27. Iron (III) transport via diffusion (extracellular to periplasm)
   Fe3+ [extracellular space] <-> Fe3+ [periplasm]
   Genes: WP_086987434.1

28. Formate transport via diffusion (extracellular to periplasm)
   Formate [extracellular space] <-> Formate [periplasm]
   Genes: WP_086987434.1

29. D-fructose transport via diffusion (extracellular to periplasm)
   D-Fructose [extracellular space] <-> D-Fructose [periplasm]

30. D-fructuronate transport via diffusion (extracellular)
   D-Fructuronate [extracellular space] <-> D-Fructuronate [periplasm]

31. Glycerophoglycerol transport via diffusion (extracellular to periplasm)
   Glycerophosphoglycerol [extracellular space] <-> Glycerophosphoglycerol [periplasm]

32. L-galactonate transport via diffusion (extracellular to periplasm)
   L-Galactonate [extracellular space] <-> L-Galactonate [periplasm]

33. D-galactose transport via diffusion (extracellular to periplasm)
   D-Galactose [extracellular space] <-> D-Galactose [periplasm]

34. D-galacturonate transport via diffusion (extracellular to periplasm)
   D-Galacturonate [extracellular space] <-> D-Galacturonate [periplasm]
   Genes: WP_086987434.1

35. D-glucarate transport via diffusion (extracellular to periplasm)
   D-Glucarate [extracellular space] <-> D-Glucarate [periplasm]

36. Glucose transport via diffusion (extracellular to periplasm)
   D-Glucose [extracellular space] <-> D-Glucose [periplasm]

37. D-glucuronat transport via diffusion (extracellular to periplasm)
   D-Glucuronate [extracellular space] <-> D-Glucuronate [periplasm]
   Genes: WP_086987434.1

38. Glycerol transport via diffusion (extracellular to periplasm)
   Glycerol [extracellular space] <-> Glycerol [periplasm]
   Genes: WP_086987434.1

39. H2O transport via diffusion (extracellular to periplasm)
   H2O [extracellular space] <-> H2O [periplasm]
   Genes: WP_086987434.1 (can also be spontaneous)

40. Hydrogen transport via diffusion (extracellular to periplasm)
   H2 [extracellular space] <-> H2 [periplasm]
   Genes: WP_086987434.1

41. Proton transport via diffusion (extracellular to periplasm)
   H+ [extracellular space] <-> H+ [periplasm]
   Genes: WP_086987434.1

42. Hypoxanthine transport via diffusion (extracellular to periplasm)
   Hypoxanthine [extracellular space] <-> Hypoxanthine [periplasm]
   Genes: WP_086987434.1

43. Citrate transport via diffusion extracellular to periplasm
   Isocitrate [extracellular space] <-> Isocitrate [periplasm]

44. L-isoleucine transport via diffusion (extracellular to periplasm)
   L-Isoleucine [extracellular space] <-> L-Isoleucine [periplasm]
   Genes: WP_086987434.1

45. Isethionate transport via diffusion (extracellular to periplasm)
   Isethionic acid [extracellular space] <-> Isethionic acid [periplasm]
   Genes: WP_086987434.1

46. Potassium transport via diffusion (extracellular to periplasm)
   Potassium [extracellular space] <-> Potassium [periplasm]
   Genes: WP_086987434.1

47. L-leucine transport via diffusion (extracellular to periplasm)
   L-Leucine [extracellular space] <-> L-Leucine [periplasm]
   Genes: WP_086987434.1

48. Melibiose transport via diffusion (extracellular to periplasm)
   Melibiose [extracellular space] <-> Melibiose [periplasm]

49. Methanol transport via diffusion (extracellular to periplasm)
   Methanol [extracellular space] <-> Methanol [periplasm]
   Genes: WP_086987434.1

50. Magnesium (Mg+2) transport via diffusion (extracellular to periplasm)
   Magnesium [extracellular space] <-> Magnesium [periplasm]
   Genes: WP_086987434.1

51. S-methyl-L-methionine transport via diffusion (extracellular to periplasm)
   S-Methyl-L-methionine [extracellular space] <-> S-Methyl-L-methionine [periplasm]

52. Manganese (Mn+2) transport via diffusion (extracellular to periplasm)
   Mn2+ [extracellular space] <-> Mn2+ [periplasm]
   Genes: WP_086987434.1

53. Sodium transport via diffusion (extracellular to periplasm)
   Sodium [extracellular space] <-> Sodium [periplasm]
   Genes: WP_086987434.1

54. Ammonia transport via diffusion (extracellular to periplasm)
   Ammonium [extracellular space] <-> Ammonium [periplasm]
   Genes: WP_086987434.1 (can also be spontaneous)

55. Nickel transport via diffusion (extracellular to periplasm)
   Nickel [extracellular space] <-> Nickel [periplasm]
   Genes: WP_086987434.1

56. Nitrite transport via diffusion (extracellular to periplasm)
   Nitrite [extracellular space] <-> Nitrite [periplasm]
   Genes: WP_086987434.1

57. Nitrate transport via diffusion (extracellular to periplasm)
   Nitrate [extracellular space] <-> Nitrate [periplasm]
   Genes: WP_086987434.1

58. Phosphate transport via diffusion (extracellular to periplasm)
   Phosphate [extracellular space] <-> Phosphate [periplasm]
   Genes: WP_086987434.1

59. Propionate transport via diffusion
   Propionate (n-C3:0) [extracellular space] <-> Propionate (n-C3:0) [periplasm]
   Genes: WP_086987434.1

60. L-proline transport via diffusion (extracellular to periplasm)
   L-Proline [extracellular space] <-> L-Proline [periplasm]

61. Putrescine transport via diffusion (extracellular to periplasm)
   Putrescine [extracellular space] <-> Putrescine [periplasm]

62. Pyruvate transport via diffusion (extracellular to periplasm)
   Pyruvate [extracellular space] <-> Pyruvate [periplasm]
   Genes: WP_086987434.1

63. Raffinose transport transport via diffusion extracellular to periplasm
   Raffinose [extracellular space] <-> Raffinose [periplasm]
   Genes: WP_086987091.1

64. Ribose transport via diffusion (extracellular to periplasm)
   D-Ribose [extracellular space] <-> D-Ribose [periplasm]

65. L-serine transport via diffusion (extracellular to periplasm)
   L-Serine [extracellular space] <-> L-Serine [periplasm]

66. Sulfate transport via diffusion (extracellular to periplasm)
   Sulfate [extracellular space] <-> Sulfate [periplasm]
   Genes: WP_086987434.1

67. Sucrose transport transport via diffusion (extracellular to periplasm)
   Sucrose [extracellular space] <-> Sucrose [periplasm]

68. Taurine transport via diffusion (extracellular to periplasm)
   Taurine [extracellular space] <-> Taurine [periplasm]
   Genes: WP_086987434.1

69. Uracil transport via diffusion (extracellular to periplasm)
   Uracil [extracellular space] <-> Uracil [periplasm]

70. L-valine transport via diffusion (extracellular to periplasm)
   L-Valine [extracellular space] <-> L-Valine [periplasm]
   Genes: WP_086987434.1

71. Zinc (Zn+2) transport via diffusion (extracellular to periplasm)
   Zinc [extracellular space] <-> Zinc [periplasm]
   Genes: WP_086987434.1